Pathway: Carbapenem biosynthesis - Termitidicoccus mucosus
KEGG pathway tmv00332
Organism: Termitidicoccus mucosus (Prokaryotes > Bacteria > Verrucomicrobiota > Termitidicoccus)
The steps and any description are KEGG's general ones. This genome's genes are matched to them by orthology.
Class: Metabolism > Biosynthesis of other secondary metabolites

[Reactions]
  L-Glutamate => L-Glutamyl 5-phosphate. ATP + L-Glutamate <=> ADP + L-Glutamyl 5-phosphate (R00239, EC 2.7.2.11). Catalysed by glutamate 5-kinase: proB (OH491_00715).
  L-Glutamyl 5-phosphate => L-Glutamate 5-semialdehyde. L-Glutamate 5-semialdehyde + Orthophosphate + NADP+ <=> L-Glutamyl 5-phosphate + NADPH + H+ (R03313, EC 1.2.1.41). Catalysed by glutamate-5-semialdehyde dehydrogenase: OH491_09025.
